One subsystem of phaeogem Ectocarpus subulatus, a genome-scale metabolic model of Ectocarpus subulatus: 4 reactions and 6 genes.

1. ATP:4-amino-5-hydroxymethyl-2-methylpyrimidine 5-phosphotransferase
   ATP + 4-amino-2-methyl-5-pyrimidinemethanol → H+ + ADP + 4-amino-2-methyl-5-(phosphooxymethyl)pyrimidine  (cytosol)
   Genes: (EsuBft235_28) or (EsuBft153_16)

2. phosphomethylpyrimidine kinase
   4-amino-2-methyl-5-(phosphooxymethyl)pyrimidine + ATP → 4-amino-2-methyl-5-(diphosphooxymethyl)pyrimidine + ADP  (cytosol)
   Genes: (EsuBft235_28) or (EsuBft153_16) or (EsuBft153_17) or (EsuBft153_18)

3. thiamine-phosphate diphosphorylase
   4-methyl-5-(2-phosphooxyethyl)thiazole + 4-amino-2-methyl-5-(diphosphooxymethyl)pyrimidine + H+ → thiamine phosphate + diphosphate  (cytosol)
   Genes: (EsuBft153_16) or (EsuBft806_10) or (EsuBft153_17) or (EsuBft153_18)

4. ATP:4-methyl-5-(2-hydroxyethyl)-thiazole 2-phosphotransferase
   ATP + 5-(2-hydroxyethyl)-4-methylthiazole → H+ + ADP + 4-methyl-5-(2-phosphooxyethyl)thiazole  (cytosol)
   Genes: EsuBft618_4

Genes: EsuBft235_28, EsuBft153_16, EsuBft153_17, EsuBft153_18, EsuBft806_10, EsuBft618_4

Subsystem: thiamine formation from pyrithiamine and oxythiamine (yeast)